Thiamine diphosphate biosynthesis in Camphora micrantha

Class: Cofactor biosynthesis. Proteins placed by automatic annotation (unreviewed entries).

Sub-pathway: 4-methyl-5-(2-phosphoethyl)-thiazole from 5-(2-hydroxyethyl)-4-methylthiazole
Step 1 of 1: hydroxyethylthiazole kinase (EC 2.7.1.50). Genes: CKAN_01803500 (A0A443PE12)
  5-(2-hydroxyethyl)-4-methylthiazole + ATP = 4-methyl-5-(2-phosphooxyethyl)-thiazole + ADP + H(+) [RHEA:24212]

Sub-pathway: thiamine phosphate from 4-amino-2-methyl-5-diphosphomethylpyrimidine and 4-methyl-5-(2-phosphoethyl)-thiazole
Step 1 of 1: thiamine phosphate synthase (EC 2.5.1.3); hydroxymethylpyrimidine kinase (EC 2.7.1.49). Genes: CKAN_01925500 (A0A3S3QT93)
  2-[(2R,5Z)-2-carboxy-4-methylthiazol-5(2H)-ylidene]ethyl phosphate + 4-amino-2-methyl-5-(diphosphooxymethyl)pyrimidine + 2 H(+) = thiamine phosphate + CO2 + diphosphate [RHEA:47844]
  2-(2-carboxy-4-methylthiazol-5-yl)ethyl phosphate + 4-amino-2-methyl-5-(diphosphooxymethyl)pyrimidine + 2 H(+) = thiamine phosphate + CO2 + diphosphate [RHEA:47848]
  4-methyl-5-(2-phosphooxyethyl)-thiazole + 4-amino-2-methyl-5-(diphosphooxymethyl)pyrimidine + H(+) = thiamine phosphate + diphosphate [RHEA:22328]
  4-amino-5-hydroxymethyl-2-methylpyrimidine + ATP = 4-amino-2-methyl-5-(phosphooxymethyl)pyrimidine + ADP + H(+) [RHEA:23096]

Not placed at a step:
Other members. Genes: CKAN_00497300 (A0A3S3PZL8)
